One subsystem of AGORA2 Ralstonia sp 5 2 56FAA, a genome-scale metabolic model of Ralstonia sp 5 2 56FAA, version 2.01: 157 reactions and 40 genes (part 2 of 2).

reaction | equation | compartment | EC | gene rule | PMID
8-methyl-decanoyl-ACPmalonyl-[acyl-carrier-protein] C-acyltransferase (decarboxylating) | 8-methyl-decanoyl-ACP + H+ + Malonyl-[acyl-carrier protein] => 10-methyl-3-oxo-dodecanoyl-ACP + acyl carrier protein + CO2 | cytosol | 2.3.1.41 | HMPREF0989_RS02860 and (HMPREF0989_RS02880 or HMPREF0989_RS11405) | -
10-methyl-3-oxo-dodecanoyl-ACPNADP+ oxidoreductase | 10-methyl-3-oxo-dodecanoyl-ACP + H+ + NADPH <=> 10-methyl-3-hydroxy-dodecanoyl-ACP + NADP+ | cytosol | 1.1.1.100 | HMPREF0989_RS00525 or HMPREF0989_RS05275 or HMPREF0989_RS10335 or HMPREF0989_RS19535 or HMPREF0989_RS02870 or HMPREF0989_RS05915 or HMPREF0989_RS21625 or HMPREF0989_RS17825 or HMPREF0989_RS10315 | -
10-methyl-3-hydroxy-dodecanoyl-ACP hydro-lyase | 10-methyl-3-hydroxy-dodecanoyl-ACP => 10-methyl-trans-dodec-2-enoyl-ACP + H2O | cytosol | 4.2.1.59 | - | -
10mtddec2eACP[c][e]:nad[c]P+ oxidoreductase (A-specific) | 10-methyl-trans-dodec-2-enoyl-ACP + H+ + NADPH => 10-methyl-dodecanoyl-ACP + NADP+ | cytosol | 1.3.1.10 | HMPREF0989_RS11895 | -
10-methyl-trans-dodec-2-enoyl-ACPNAD+ oxidoreductase (A-specific) | 10-methyl-trans-dodec-2-enoyl-ACP + H+ + NADH => 10-methyl-dodecanoyl-ACP + NAD+ | cytosol | 1.3.1.9 | HMPREF0989_RS02385 | -
8-methyl-trans-dec-2-enoyl-ACPNAD+ oxidoreductase (A-specific) | 8-methyl-trans-dec-2-enoyl-ACP + H+ + NADH => 8-methyl-decanoyl-ACP + NAD+ | cytosol | 1.3.1.9 | HMPREF0989_RS02385 | -
6-methyl-trans-oct-2-enoyl-ACPNAD+ oxidoreductase (A-specific) | 6-methyl-trans-oct-2-enoyl-ACP + H+ + NADH => 6-methyl-octanoyl-ACP + NAD+ | cytosol | 1.3.1.9 | HMPREF0989_RS02385 | -
4-methyl-trans-hex-2-enoyl-ACPNAD+ oxidoreductase (A-specific) | 4-methyl-trans-hex-2-enoyl-ACP + H+ + NADH => 4-methyl-hexanoyl-ACP + NAD+ | cytosol | 1.3.1.9 | HMPREF0989_RS02385 | -
4-methyl-pentanoyl-ACPmalonyl-[acyl-carrier-protein] C-acyltransferase (decarboxylating) | 4-methyl-pentanoyl-ACP + H+ + Malonyl-[acyl-carrier protein] => 6-methyl-3-oxo-heptanoyl-ACP + acyl carrier protein + CO2 | cytosol | 2.3.1.41 | (HMPREF0989_RS11405 or HMPREF0989_RS02880) and HMPREF0989_RS02860 | -
6-methyl-3-oxo-heptanoyl-ACPNADP+ oxidoreductase | 6-methyl-3-oxo-heptanoyl-ACP + H+ + NADPH <=> 6-methyl-3-hydroxy-heptanoyl-ACP + NADP+ | cytosol | 1.1.1.100 | HMPREF0989_RS19535 or HMPREF0989_RS10335 or HMPREF0989_RS02870 or HMPREF0989_RS05275 or HMPREF0989_RS00525 or HMPREF0989_RS21625 or HMPREF0989_RS17825 or HMPREF0989_RS10315 or HMPREF0989_RS05915 | -
3-oxoacyl-[acyl-carrier-protein] synthase (n-C6:0) | Butyryl-ACP (n-C4:0ACP) + H+ + Malonyl-[acyl-carrier protein] => 3-Oxohexanoyl-[acyl-carrier protein] + acyl carrier protein + CO2 | cytosol | 2.3.1.41 | HMPREF0989_RS02860 and (HMPREF0989_RS02880 or HMPREF0989_RS11405) | -
3-oxoacyl-[acyl-carrier-protein] reductase (n-C6:0) | 3-Oxohexanoyl-[acyl-carrier protein] + H+ + NADPH <=> (R)-3-Hydroxyhexanoyl-[acyl-carrier protein] + NADP+ | cytosol | 1.1.1.100 | HMPREF0989_RS17825 or HMPREF0989_RS21625 or HMPREF0989_RS10315 or HMPREF0989_RS05915 or HMPREF0989_RS02870 or HMPREF0989_RS19535 or HMPREF0989_RS10335 or HMPREF0989_RS00525 or HMPREF0989_RS05275 | -
3-hydroxyacyl-[acyl-carrier-protein] dehydratase (n-C6:0) | (R)-3-Hydroxyhexanoyl-[acyl-carrier protein] => H2O + trans-Hex-2-enoyl-[acyl-carrier protein] | cytosol | 4.2.1.59 | - | -
enoyl-[acyl-carrier-protein] reductase (NADH) (n-C6:0) | H+ + NADH + trans-Hex-2-enoyl-[acyl-carrier protein] => Hexanoyl-ACP (n-C6:0ACP) + NAD+ | cytosol | 1.3.1.9 | HMPREF0989_RS02385 | -
3-oxoacyl-[acyl-carrier-protein] synthase (n-C8:0) | H+ + Hexanoyl-ACP (n-C6:0ACP) + Malonyl-[acyl-carrier protein] => 3-Oxooctanoyl-[acyl-carrier protein] + acyl carrier protein + CO2 | cytosol | 2.3.1.41 | HMPREF0989_RS02860 and (HMPREF0989_RS11405 or HMPREF0989_RS02880) | -
3-oxoacyl-[acyl-carrier-protein] reductase (n-C8:0) | 3-Oxooctanoyl-[acyl-carrier protein] + H+ + NADPH <=> (R)-3-Hydroxyoctanoyl-[acyl-carrier protein] + NADP+ | cytosol | 1.1.1.100 | HMPREF0989_RS17825 or HMPREF0989_RS21625 or HMPREF0989_RS10315 or HMPREF0989_RS05915 or HMPREF0989_RS05275 or HMPREF0989_RS00525 or HMPREF0989_RS19535 or HMPREF0989_RS10335 or HMPREF0989_RS02870 | -
3-hydroxyacyl-[acyl-carrier-protein] dehydratase (n-C8:0) | (R)-3-Hydroxyoctanoyl-[acyl-carrier protein] => H2O + trans-Oct-2-enoyl-[acyl-carrier protein] | cytosol | 4.2.1.59 | - | -
enoyl-[acyl-carrier-protein] reductase (NADH) (n-C8:0) | H+ + NADH + trans-Oct-2-enoyl-[acyl-carrier protein] => NAD+ + Octanoyl-ACP (n-C8:0ACP) | cytosol | 1.3.1.9 | HMPREF0989_RS02385 | -
enoyl-[acyl-carrier-protein] reductase (NADPH) (n-C8:0) | H+ + NADPH + trans-Oct-2-enoyl-[acyl-carrier protein] => NADP+ + Octanoyl-ACP (n-C8:0ACP) | cytosol | 1.3.1.10 | HMPREF0989_RS11895 | -
enoyl-[acyl-carrier-protein] reductase (NADPH) (n-C6:0) | H+ + NADPH + trans-Hex-2-enoyl-[acyl-carrier protein] => Hexanoyl-ACP (n-C6:0ACP) + NADP+ | cytosol | 1.3.1.10 | HMPREF0989_RS11895 | -
6-methyl-heptanoyl-ACPmalonyl-[acyl-carrier-protein] C-acyltransferase (decarboxylating) | 6-methyl-heptanoyl-ACP + H+ + Malonyl-[acyl-carrier protein] => 8-methyl-3-oxo-nonanoyl-ACP + acyl carrier protein + CO2 | cytosol | 2.3.1.41 | HMPREF0989_RS02860 and (HMPREF0989_RS02880 or HMPREF0989_RS11405) | -
8-methyl-3-oxo-nonanoyl-ACPNADP+ oxidoreductase | 8-methyl-3-oxo-nonanoyl-ACP + H+ + NADPH <=> 8-methyl-3-hydroxy-nonanoyl-ACP + NADP+ | cytosol | 1.1.1.100 | HMPREF0989_RS05915 or HMPREF0989_RS21625 or HMPREF0989_RS17825 or HMPREF0989_RS10315 or HMPREF0989_RS05275 or HMPREF0989_RS00525 or HMPREF0989_RS10335 or HMPREF0989_RS19535 or HMPREF0989_RS02870 | -
8-methyl-nonanoyl-ACPmalonyl-[acyl-carrier-protein] C-acyltransferase (decarboxylating) | 8-methyl-nonanoyl-ACP + H+ + Malonyl-[acyl-carrier protein] => 10-methyl-3-oxo-undecanoyl-ACP + acyl carrier protein + CO2 | cytosol | 2.3.1.41 | (HMPREF0989_RS11405 or HMPREF0989_RS02880) and HMPREF0989_RS02860 | -
10-methyl-3-oxo-undecanoyl-ACPNADP+ oxidoreductase | 10-methyl-3-oxo-undecanoyl-ACP + H+ + NADPH <=> 10-methyl-3-hydroxy-undecanoyl-ACP + NADP+ | cytosol | 1.1.1.100 | HMPREF0989_RS00525 or HMPREF0989_RS05275 or HMPREF0989_RS02870 or HMPREF0989_RS10335 or HMPREF0989_RS19535 or HMPREF0989_RS05915 or HMPREF0989_RS17825 or HMPREF0989_RS21625 or HMPREF0989_RS10315 | -
beta-ketoacyl-ACP synthase | Acetyl-ACP + H+ + Malonyl-[acyl-carrier protein] => acyl carrier protein + Acetoacetyl-ACP + CO2 | cytosol | 2.3.1.41 | HMPREF0989_RS02860 and (HMPREF0989_RS11405 or HMPREF0989_RS02880) | -
3-oxoacyl-[acyl-carrier-protein] reductase (n-C4:0) | Acetoacetyl-ACP + H+ + NADPH <=> (3R)-3-Hydroxyacyl-[acyl-carrier protein] + NADP+ | cytosol | 1.1.1.100 | HMPREF0989_RS10335 or HMPREF0989_RS19535 or HMPREF0989_RS02870 or HMPREF0989_RS05275 or HMPREF0989_RS00525 or HMPREF0989_RS05915 or HMPREF0989_RS21625 or HMPREF0989_RS17825 or HMPREF0989_RS10315 | -
3-hydroxyacyl-[acyl-carrier-protein] dehydratase (n-C4:0) | (3R)-3-Hydroxyacyl-[acyl-carrier protein] => But-2-enoyl-[acyl-carrier protein] + H2O | cytosol | 4.2.1.59 | - | -
enoyl-[acyl-carrier-protein] reductase (NADH) (n-C4:0) | But-2-enoyl-[acyl-carrier protein] + H+ + NADH => Butyryl-ACP (n-C4:0ACP) + NAD+ | cytosol | 1.3.1.9 | HMPREF0989_RS02385 | -
enoyl-[acyl-carrier-protein] reductase (NADPH) (n-C4:0) | But-2-enoyl-[acyl-carrier protein] + H+ + NADPH => Butyryl-ACP (n-C4:0ACP) + NADP+ | cytosol | 1.3.1.10 | HMPREF0989_RS11895 | -
10-methyl-trans-undec-2-enoyl-ACPNAD+ oxidoreductase (A-specific) | 10-methyl-trans-undec-2-enoyl-ACP + H+ + NADH => 10-methyl-undecanoyl-ACP + NAD+ | cytosol | 1.3.1.9 | HMPREF0989_RS02385 | -
12mttritec2eACP[c][e]:nad[c]P+ oxidoreductase (A-specific) | 12-methyl-trans-tridec-2-enoyl-ACP + H+ + NADPH => 12-methyl-tridecanoyl-ACP + NADP+ | cytosol | 1.3.1.10 | HMPREF0989_RS11895 | -
12-methyl-trans-tridec-2-enoyl-ACPNAD+ oxidoreductase (A-specific) | 12-methyl-trans-tridec-2-enoyl-ACP + H+ + NADH => 12-methyl-tridecanoyl-ACP + NAD+ | cytosol | 1.3.1.9 | HMPREF0989_RS02385 | -
14mtpentdec2eACP[c][e]:nad[c]P+ oxidoreductase (A-specific) | 14-methyl-trans-pentadec-2-enoyl-ACP + H+ + NADPH => 14-methyl-pentadecanoyl-ACP + NADP+ | cytosol | 1.3.1.10 | HMPREF0989_RS11895 | -
14-methyl-trans-pentadec-2-enoyl-ACPNAD+ oxidoreductase (A-specific) | 14-methyl-trans-pentadec-2-enoyl-ACP + H+ + NADH => 14-methyl-pentadecanoyl-ACP + NAD+ | cytosol | 1.3.1.9 | HMPREF0989_RS02385 | -
enoyl-[acyl-carrier-protein] reductase (NADH) (n-C16:0) | H+ + NADH + trans-Hexadec-2-enoyl-[acyl-carrier protein] => NAD+ + Palmitoyl-ACP (n-C16:0ACP) | cytosol | 1.3.1.9 | HMPREF0989_RS02385 | -
enoyl-[acyl-carrier-protein] reductase (NADPH) (n-C16:0) | H+ + NADPH + trans-Hexadec-2-enoyl-[acyl-carrier protein] => NADP+ + Palmitoyl-ACP (n-C16:0ACP) | cytosol | 1.3.1.10 | HMPREF0989_RS11895 | -
4mtpent2eACP[c][e]:nad[c]P+ oxidoreductase (A-specific) | 4-methyl-trans-pent-2-enoyl-ACP + H+ + NADPH => 4-methyl-pentanoyl-ACP + NADP+ | cytosol | 1.3.1.10 | HMPREF0989_RS11895 | -
4-methyl-trans-pent-2-enoyl-ACPNAD+ oxidoreductase (A-specific) | 4-methyl-trans-pent-2-enoyl-ACP + H+ + NADH => 4-methyl-pentanoyl-ACP + NAD+ | cytosol | 1.3.1.9 | HMPREF0989_RS02385 | -
6mthept2eACP[c][e]:nad[c]P+ oxidoreductase (A-specific) | 6-methyl-trans-hept-2-enoyl-ACP + H+ + NADPH => 6-methyl-heptanoyl-ACP + NADP+ | cytosol | 1.3.1.10 | HMPREF0989_RS11895 | -
6-methyl-trans-hept-2-enoyl-ACPNAD+ oxidoreductase (A-specific) | 6-methyl-trans-hept-2-enoyl-ACP + H+ + NADH => 6-methyl-heptanoyl-ACP + NAD+ | cytosol | 1.3.1.9 | HMPREF0989_RS02385 | -
8mtnon2eACP[c][e]:nad[c]P+ oxidoreductase (A-specific) | 8-methyl-trans-non-2-enoyl-ACP + H+ + NADPH => 8-methyl-nonanoyl-ACP + NADP+ | cytosol | 1.3.1.10 | HMPREF0989_RS11895 | -
8-methyl-trans-non-2-enoyl-ACPNAD+ oxidoreductase (A-specific) | 8-methyl-trans-non-2-enoyl-ACP + H+ + NADH => 8-methyl-nonanoyl-ACP + NAD+ | cytosol | 1.3.1.9 | HMPREF0989_RS02385 | -
3-hydroxyacyl-CoA dehydratase (3-hydroxyisobutyryl-CoA) | 2-Methylprop-2-enoyl-CoA + H2O => (S)-3-Hydroxyisobutyryl-CoA | cytosol | 4.2.1.17 | HMPREF0989_RS13705 or (HMPREF0989_RS12940 or HMPREF0989_RS06255 or HMPREF0989_RS07195 or HMPREF0989_RS07480 or HMPREF0989_RS01800 or HMPREF0989_RS00505 or HMPREF0989_RS13270 or HMPREF0989_RS11360 or HMPREF0989_RS24065 or HMPREF0989_RS06240 or HMPREF0989_RS10495 or HMPREF0989_RS17130) | -
2-Methylprop-2-enoyl-CoA (2-Methylbut-2-enoyl-CoA) | 2-methylcrotonoyl-CoA(4-) + H2O <=> (2S,3S)-3-hydroxy-2-methylbutanoyl-CoA(4-) | cytosol | 4.2.1.17 | (HMPREF0989_RS06255 or HMPREF0989_RS12940 or HMPREF0989_RS10495 or HMPREF0989_RS17130 or HMPREF0989_RS06240 or HMPREF0989_RS11360 or HMPREF0989_RS24065 or HMPREF0989_RS07480 or HMPREF0989_RS01800 or HMPREF0989_RS07195 or HMPREF0989_RS13270 or HMPREF0989_RS00505) or HMPREF0989_RS12485 | -
3-hydroxyacyl-CoA dehydrogenase (2-Methylacetoacetyl-CoA) | (2S,3S)-3-hydroxy-2-methylbutanoyl-CoA(4-) + NAD+ <=> 2-methylacetoacetyl-CoA(4-) + H+ + NADH | cytosol | 1.1.1.35 | (HMPREF0989_RS00505 or HMPREF0989_RS24065 or HMPREF0989_RS17125 or HMPREF0989_RS06255 or HMPREF0989_RS12485) and HMPREF0989_RS12485 | -
Fatty-Acid- Coenzyme A Ligase (Tetradecanoate) | ATP + CoA + tetradecanoate (n-C14:0) => AMP + Diphosphate + Tetradecanoyl-CoA (n-C14:0CoA) | cytosol | 6.2.1.3 | HMPREF0989_RS04185 or HMPREF0989_RS17970 or HMPREF0989_RS08315 or HMPREF0989_RS05930 or HMPREF0989_RS13720 or HMPREF0989_RS20855 or HMPREF0989_RS10565 or HMPREF0989_RS07445 or HMPREF0989_RS16535 or HMPREF0989_RS06410 | -
C160 Fatty Acid Activation | ATP + CoA + Hexadecanoate (n-C16:0) => AMP + Palmitoyl-CoA (n-C16:0CoA) + Diphosphate | cytosol | 6.2.1.3 | HMPREF0989_RS17970 or HMPREF0989_RS04185 or HMPREF0989_RS08315 or HMPREF0989_RS05930 or HMPREF0989_RS06410 or HMPREF0989_RS13720 or HMPREF0989_RS16535 or HMPREF0989_RS07445 or HMPREF0989_RS20855 or HMPREF0989_RS10565 | -
Fatty-Acid- Coenzyme A Ligase (Hexadecenoate) | ATP + CoA + Hexadecenoate (n-C16:1) <=> AMP + Hexadecenoyl-CoA (n-C16:1CoA) + Diphosphate | cytosol | - | HMPREF0989_RS08315 or HMPREF0989_RS05930 or HMPREF0989_RS04185 or HMPREF0989_RS17970 or HMPREF0989_RS06410 or HMPREF0989_RS10565 or HMPREF0989_RS20855 or HMPREF0989_RS07445 or HMPREF0989_RS16535 or HMPREF0989_RS13720 | -
C180 Fatty Acid Activation | ATP + CoA + octadecanoate (n-C18:0) => AMP + Diphosphate + Stearoyl-CoA (n-C18:0CoA) | cytosol | 6.2.1.3 | HMPREF0989_RS04185 or HMPREF0989_RS17970 or HMPREF0989_RS08315 or HMPREF0989_RS05930 or HMPREF0989_RS13720 or HMPREF0989_RS20855 or HMPREF0989_RS10565 or HMPREF0989_RS16535 or HMPREF0989_RS07445 or HMPREF0989_RS06410 | -
C181 Fatty Acid Activation | ATP + CoA + octadecenoate (n-C18:1) => AMP + Octadecenoyl-CoA (n-C18:1CoA) + Diphosphate | cytosol | 6.2.1.3 | HMPREF0989_RS04185 or HMPREF0989_RS17970 or HMPREF0989_RS08315 or HMPREF0989_RS05930 or HMPREF0989_RS13720 or HMPREF0989_RS10565 or HMPREF0989_RS20855 or HMPREF0989_RS16535 or HMPREF0989_RS07445 or HMPREF0989_RS06410 | -
fatty-acid--CoA ligase (ANTEISO15) | ATP + CoA + Fatty acid (Anteiso-C15:0) <=> fa4coa,Anteiso-C15:0 CoA Anteisopentadecanoyl-CoA + AMP + Diphosphate | cytosol | 6.2.1.3 | HMPREF0989_RS05930 or HMPREF0989_RS08315 or HMPREF0989_RS17970 or HMPREF0989_RS04185 or HMPREF0989_RS07445 or HMPREF0989_RS16535 or HMPREF0989_RS10565 or HMPREF0989_RS20855 or HMPREF0989_RS13720 or HMPREF0989_RS06410 | -
fatty-acid--CoA ligase (ANTEISO17) | ATP + CoA + Fatty acid (Anteiso-C17:0) <=> fa12coa,Anteiso-C17:0 CoA Anteisoheptadecanoyl-CoA + AMP + Diphosphate | cytosol | 6.2.1.3 | HMPREF0989_RS08315 or HMPREF0989_RS05930 or HMPREF0989_RS04185 or HMPREF0989_RS17970 or HMPREF0989_RS06410 or HMPREF0989_RS20855 or HMPREF0989_RS10565 or HMPREF0989_RS16535 or HMPREF0989_RS07445 or HMPREF0989_RS13720 | -
fatty-acid--CoA ligase (ISO14) | ATP + CoA + Fatty acid (Iso-C14:0) <=> AMP + fa1coa,Iso-C14:0 CoA Isotetradecanoyl-CoA + Diphosphate | cytosol | 6.2.1.3 | HMPREF0989_RS06410 or HMPREF0989_RS20855 or HMPREF0989_RS10565 or HMPREF0989_RS16535 or HMPREF0989_RS07445 or HMPREF0989_RS13720 or HMPREF0989_RS08315 or HMPREF0989_RS05930 or HMPREF0989_RS04185 or HMPREF0989_RS17970 | -
fatty-acid--CoA ligase (ISO15) | ATP + CoA + Fatty acid (Iso-C15:0) <=> AMP + fa3coa,Iso-C15:0 CoA Isopentadecanoyl-CoA + Diphosphate | cytosol | 6.2.1.3 | HMPREF0989_RS06410 or HMPREF0989_RS10565 or HMPREF0989_RS20855 or HMPREF0989_RS16535 or HMPREF0989_RS07445 or HMPREF0989_RS13720 or HMPREF0989_RS05930 or HMPREF0989_RS08315 or HMPREF0989_RS04185 or HMPREF0989_RS17970 | -
fatty-acid--CoA ligase (ISO16) | ATP + CoA + Fatty acid (iso-C16:0) <=> AMP + fa6coa,Iso-C16:0 CoA Isohexadecanoyl-CoA + Diphosphate | cytosol | 6.2.1.3 | HMPREF0989_RS07445 or HMPREF0989_RS16535 or HMPREF0989_RS20855 or HMPREF0989_RS10565 or HMPREF0989_RS13720 or HMPREF0989_RS06410 or HMPREF0989_RS08315 or HMPREF0989_RS05930 or HMPREF0989_RS17970 or HMPREF0989_RS04185 | -
fatty-acid--CoA ligase (ISO17) | ATP + CoA + Fatty acid (Iso-C17:0) <=> AMP + fa11coa, Iso-C17:0 CoA Isoheptadecanoyl-CoA + Diphosphate | cytosol | 6.2.1.3 | HMPREF0989_RS08315 or HMPREF0989_RS05930 or HMPREF0989_RS04185 or HMPREF0989_RS17970 or HMPREF0989_RS06410 or HMPREF0989_RS20855 or HMPREF0989_RS10565 or HMPREF0989_RS16535 or HMPREF0989_RS07445 or HMPREF0989_RS13720 | -
3-hydroxyacyl-CoA dehydrogenase (acetoacetyl-CoA) | Acetoacetyl-CoA + H+ + NADH <=> (S)-3-hydroxybutanoyl-CoA(4-) + NAD+ | cytosol | 1.1.1.35 | (HMPREF0989_RS17125 or HMPREF0989_RS06255 or HMPREF0989_RS12485 or HMPREF0989_RS00505 or HMPREF0989_RS24065) and HMPREF0989_RS12485 | -
3-hydroxyacyl-CoA dehydratase (3-hydroxybutanoyl-CoA) | (S)-3-hydroxybutanoyl-CoA(4-) <=> crotonoyl-CoA(4-) + H2O | cytosol | 4.2.1.17 | HMPREF0989_RS11360 or HMPREF0989_RS24065 or HMPREF0989_RS01800 or HMPREF0989_RS07480 or HMPREF0989_RS07195 or HMPREF0989_RS13270 or HMPREF0989_RS00505 or HMPREF0989_RS10495 or HMPREF0989_RS17130 or HMPREF0989_RS06240 or HMPREF0989_RS12940 or HMPREF0989_RS06255 | -
3-hydroxyacyl-CoA dehydrogenase (3-oxohexanoyl-CoA) | 3-Oxohexanoyl-CoA + H+ + NADH <=> (S)-3-Hydroxyhexanoyl-CoA + NAD+ | cytosol | 1.1.1.35 | (HMPREF0989_RS24065 or HMPREF0989_RS00505 or HMPREF0989_RS12485 or HMPREF0989_RS06255 or HMPREF0989_RS17125) and HMPREF0989_RS12485 | -
3-hydroxyacyl-CoA dehydrogenase (3-oxooctanoyl-CoA) | 3-Oxooctanoyl-CoA + H+ + NADH <=> (S)-3-Hydroxyoctanoyl-CoA + NAD+ | cytosol | 1.1.1.35 | HMPREF0989_RS12485 and (HMPREF0989_RS12485 or HMPREF0989_RS17125 or HMPREF0989_RS06255 or HMPREF0989_RS24065 or HMPREF0989_RS00505) | -
3-hydroxyacyl-CoA dehydratase (3-hydroxyoctanoyl-CoA) | (S)-3-Hydroxyoctanoyl-CoA <=> H2O + trans-Oct-2-enoyl-CoA | cytosol | 4.2.1.17 | HMPREF0989_RS12940 or HMPREF0989_RS06255 or HMPREF0989_RS11360 or HMPREF0989_RS24065 or HMPREF0989_RS01800 or HMPREF0989_RS07480 or HMPREF0989_RS07195 or HMPREF0989_RS00505 or HMPREF0989_RS13270 or HMPREF0989_RS10495 or HMPREF0989_RS17130 or HMPREF0989_RS06240 | -
acyl-CoA dehydrogenase (octanoyl-CoA), reversed | H+ + NADH + trans-Oct-2-enoyl-CoA => NAD+ + Octanoyl-CoA (n-C8:0CoA) | cytosol | 1.3.8.7, 1.3.8.8 | HMPREF0989_RS12475 | -
3-hydroxyacyl-CoA dehydrogenase (3-oxodecanoyl-CoA) | 3-Oxodecanoyl-CoA + H+ + NADH <=> (S)-3-Hydroxydecanoyl-CoA + NAD+ | cytosol | 1.1.1.35 | (HMPREF0989_RS00505 or HMPREF0989_RS24065 or HMPREF0989_RS06255 or HMPREF0989_RS17125 or HMPREF0989_RS12485) and HMPREF0989_RS12485 | -
3-hydroxyacyl-CoA dehydratase (3-hydroxydecanoyl-CoA) | (S)-3-Hydroxydecanoyl-CoA <=> trans-Dec-2-enoyl-CoA + H2O | cytosol | 4.2.1.17 | HMPREF0989_RS12940 or HMPREF0989_RS06255 or HMPREF0989_RS01800 or HMPREF0989_RS07480 or HMPREF0989_RS07195 or HMPREF0989_RS00505 or HMPREF0989_RS13270 or HMPREF0989_RS11360 or HMPREF0989_RS24065 or HMPREF0989_RS06240 or HMPREF0989_RS10495 or HMPREF0989_RS17130 | -
acyl-CoA dehydrogenase (decanoyl-CoA), reversed | trans-Dec-2-enoyl-CoA + H+ + NADH => Decanoyl-CoA (n-C10:0CoA) + NAD+ | cytosol | 1.3.8.7, 1.3.8.8 | HMPREF0989_RS12475 | -
3-hydroxyacyl-CoA dehydrogenase (3-oxododecanoyl-CoA) | 3-Oxododecanoyl-CoA + H+ + NADH <=> (S)-3-Hydroxydodecanoyl-CoA + NAD+ | cytosol | 1.1.1.35 | (HMPREF0989_RS17125 or HMPREF0989_RS06255 or HMPREF0989_RS12485 or HMPREF0989_RS00505 or HMPREF0989_RS24065) and HMPREF0989_RS12485 | -
3-hydroxyacyl-CoA dehydratase (3-hydroxydodecanoyl-CoA) | (S)-3-Hydroxydodecanoyl-CoA <=> trans-Dodec-2-enoyl-CoA + H2O | cytosol | 4.2.1.17 | HMPREF0989_RS06255 or HMPREF0989_RS12940 or HMPREF0989_RS10495 or HMPREF0989_RS17130 or HMPREF0989_RS06240 or HMPREF0989_RS11360 or HMPREF0989_RS24065 or HMPREF0989_RS07480 or HMPREF0989_RS01800 or HMPREF0989_RS07195 or HMPREF0989_RS00505 or HMPREF0989_RS13270 | -
acyl-CoA dehydrogenase (dodecanoyl-CoA), reversed | trans-Dodec-2-enoyl-CoA + H+ + NADH => Dodecanoyl-CoA (n-C12:0CoA) + NAD+ | cytosol | 1.3.8.7, 1.3.8.8 | HMPREF0989_RS12475 | -
3-hydroxyacyl-CoA dehydrogenase (3-oxotetradecanoyl-CoA) | 3-Oxotetradecanoyl-CoA + H+ + NADH <=> (S)-3-Hydroxytetradecanoyl-CoA + NAD+ | cytosol | 1.1.1.35 | (HMPREF0989_RS24065 or HMPREF0989_RS00505 or HMPREF0989_RS12485 or HMPREF0989_RS06255 or HMPREF0989_RS17125) and HMPREF0989_RS12485 | -
3-hydroxyacyl-CoA dehydratase (3-hydroxytetradecanoyl-CoA) | (S)-3-Hydroxytetradecanoyl-CoA <=> H2O + trans-Tetradec-2-enoyl-CoA | cytosol | 4.2.1.17 | HMPREF0989_RS06255 or HMPREF0989_RS12940 or HMPREF0989_RS10495 or HMPREF0989_RS17130 or HMPREF0989_RS06240 or HMPREF0989_RS11360 or HMPREF0989_RS24065 or HMPREF0989_RS07480 or HMPREF0989_RS07195 or HMPREF0989_RS01800 or HMPREF0989_RS00505 or HMPREF0989_RS13270 | -
acyl-CoA dehydrogenase (tetradecanoyl-CoA), reversed | H+ + NADH + trans-Tetradec-2-enoyl-CoA => NAD+ + Tetradecanoyl-CoA (n-C14:0CoA) | cytosol | 1.3.8.7, 1.3.8.8 | HMPREF0989_RS12475 | -
3-hydroxyacyl-CoA dehydrogenase (3-oxohexadecanoyl-CoA) | 3-oxopalmitoyl-CoA(4-) + H+ + NADH <=> (S)-3-Hydroxyhexadecanoyl-CoA + NAD+ | cytosol | 1.1.1.35 | HMPREF0989_RS12485 and (HMPREF0989_RS12485 or HMPREF0989_RS17125 or HMPREF0989_RS06255 or HMPREF0989_RS24065 or HMPREF0989_RS00505) | -
3-hydroxyacyl-CoA dehydratase (3-hydroxyhexadecanoyl-CoA) | (S)-3-Hydroxyhexadecanoyl-CoA <=> H2O + trans-Hexadec-2-enoyl-CoA | cytosol | 4.2.1.17 | HMPREF0989_RS06240 or HMPREF0989_RS10495 or HMPREF0989_RS17130 or HMPREF0989_RS07195 or HMPREF0989_RS07480 or HMPREF0989_RS01800 or HMPREF0989_RS13270 or HMPREF0989_RS00505 or HMPREF0989_RS11360 or HMPREF0989_RS24065 or HMPREF0989_RS06255 or HMPREF0989_RS12940 | -
acyl-CoA dehydrogenase (hexadecanoyl-CoA), irreversible | H+ + trans-Hexadec-2-enoyl-CoA + NADH => NAD+ + Palmitoyl-CoA (n-C16:0CoA) | cytosol | 1.3.8.7, 1.3.8.8 | HMPREF0989_RS12475 | -
3-hydroxyadipyl-CoA dehydrogenase (NADH) | (3S)-3-Hydroxyadipyl-CoA + NAD+ => H+ + NADH + 3-Oxoadipyl-CoA | cytosol | 1.1.1.35 | HMPREF0989_RS12485 and (HMPREF0989_RS00505 or HMPREF0989_RS24065 or HMPREF0989_RS06255 or HMPREF0989_RS17125 or HMPREF0989_RS12485) | -

Subsystem: Fatty acid synthesis